Lipoprotein biosynthesis (diacylglyceryl transfer) in Phormidesmis priestleyi ULC007

Class: Protein modification. Proteins placed by automatic annotation (unreviewed entries).

Member: phosphatidylglycerol--prolipoprotein diacylglyceryl transferase (EC 2.5.1.145). Genes: lgt (C7B65_02995, A0A2T1DM74)
  L-cysteinyl-[prolipoprotein] + a 1,2-diacyl-sn-glycero-3-phospho-(1'-sn-glycerol) = an S-1,2-diacyl-sn-glyceryl-L-cysteinyl-[prolipoprotein] + sn-glycerol 1-phosphate + H(+) [RHEA:56712]
